AGORA2 Paracoccus yeei ATCC BAA 599: Beta-alanine metabolism
Organism: Paracoccus yeei ATCC BAA 599
5 reactions and 14 genes.
Reactions are grouped by the subsystem they have in other AGORA2 strains.

reaction | equation | compartment | EC | gene rule | PMID
3-Hydroxyisobutyryl-Coenzyme A Hydrolase | 3-hydroxypropanoyl-CoA(4-) + H2O -> 3-hydroxypropionate + CoA + H+ | cytoplasm | 3.1.2.4 | g.242186.CDS.691 | -
Aminobutyraldehyde Dehydrogenase | 4-Aminobutanal + H2O + NAD+ -> 4-Aminobutanoate + 2 H+ + NADH | cytoplasm | 1.2.1.-, 1.2.1.19, 1.2.1.3 | g.242186.CDS.2600 or g.242186.CDS.2138 or g.242186.CDS.839 or g.242186.CDS.3801 or g.242186.CDS.3634 or g.242186.CDS.3506 or g.242186.CDS.4062 or g.242186.CDS.4184 or g.242186.CDS.4110 or g.242186.CDS.3435 or g.242186.CDS.3409 | -
4-Aminobutyraldehyde:nad[c]+ oxidoreductase | 4-Aminobutanal + H2O + NADP+ <-> 4-Aminobutanoate + 2 H+ + NADPH | cytoplasm | 1.2.1.3 | g.242186.CDS.2600 or g.242186.CDS.839 or g.242186.CDS.2138 or g.242186.CDS.3506 or g.242186.CDS.3801 or g.242186.CDS.3634 or g.242186.CDS.4062 or g.242186.CDS.4110 or g.242186.CDS.4184 or g.242186.CDS.3435 | -
Aspartate 1-Decarboxylase | L-aspartate + H+ -> beta-alanine + CO2 | cytoplasm | 4.1.1.11, 4.1.1.15 | g.242186.CDS.2151 or g.242186.CDS.2829 | -
Beta-Aminopropion Aldehyde:NAD+ Oxidoreductase | beta-Aminopropion aldehyde + H2O + NAD+ -> beta-alanine + 2 H+ + NADH | cytoplasm | - | g.242186.CDS.3435 or g.242186.CDS.4184 or g.242186.CDS.4110 or g.242186.CDS.2138 or g.242186.CDS.839 or g.242186.CDS.2600 or g.242186.CDS.4062 or g.242186.CDS.3634 or g.242186.CDS.3801 or g.242186.CDS.3506 | -